Propanoate metabolism in Enterobacter cloacae ERR2221157
Subsystem of AGORA2 Enterobacter cloacae ERR2221157, a genome-scale metabolic model of Enterobacter cloacae ERR2221157, version 2.01. It holds 6 reactions and 11 genes.

1. Acetoacetyl Coenzyme A:Acetate Coa-Transferase, EC 6.2.1.16
   Acetoacetate + ATP + Coenzyme A => Acetoacetyl-CoA + AMP + Diphosphate  (cytosol)
   Genes: unknown gene and ERR2221157.contigs.RAST.CDS.3979

2. 2-Methylisocitrate Dehydratase, EC 4.2.1.99
   (Z)-but-2-ene-1,2,3-tricarboxylate + Water <=> (2S,3R)-3-hydroxybutane-1,2,3-tricarboxylate  (cytosol)
   Genes: ERR2221157.contigs.RAST.CDS.1108 or ERR2221157.contigs.RAST.CDS.4188

3. 2-Oxobutanoate formate lyase, EC 2.3.1.54
   2-Oxobutanoate + Coenzyme A => Formate + Propanoyl-CoA  (cytosol)
   Genes: ERR2221157.contigs.RAST.CDS.3225 or ERR2221157.contigs.RAST.CDS.329 or ERR2221157.contigs.RAST.CDS.2671 or ERR2221157.contigs.RAST.CDS.2157

4. Phosphate acetyltransferase, EC 2.3.1.8
   hydrogenphosphate + Propanoyl-CoA => Coenzyme A + Propanoyl phosphate  (cytosol)
   Genes: ERR2221157.contigs.RAST.CDS.2372

5. Propionate kinase, EC 2.7.2.1
   ADP + Propanoyl phosphate <=> ATP + Propionate  (cytosol)
   Genes: (ERR2221157.contigs.RAST.CDS.2670 or ERR2221157.contigs.RAST.CDS.2373) or ERR2221157.contigs.RAST.CDS.2670

6. Acetate Coenzyme A Ligase (ADP-Forming), EC 6.2.1.13
   ATP + Coenzyme A + Propionate => ADP + hydrogenphosphate + Propanoyl-CoA  (cytosol)
   Genes: ERR2221157.contigs.RAST.CDS.1897 and unknown gene

Genes: ERR2221157.contigs.RAST.CDS.3979, ERR2221157.contigs.RAST.CDS.1897, ERR2221157.contigs.RAST.CDS.1108, ERR2221157.contigs.RAST.CDS.4188, ERR2221157.contigs.RAST.CDS.3225, ERR2221157.contigs.RAST.CDS.329, ERR2221157.contigs.RAST.CDS.2671, ERR2221157.contigs.RAST.CDS.2157, ERR2221157.contigs.RAST.CDS.2670, ERR2221157.contigs.RAST.CDS.2373, ERR2221157.contigs.RAST.CDS.2372